# Alanine, aspartate and glutamate metabolism - Corynebacterium hindlerae
KEGG pathway chin00250
Organism: Corynebacterium hindlerae (Prokaryotes > Bacteria > Actinomycetota > Corynebacterium)
Derived from the reference map by orthology, which does not show that the pathway is active here.
Class: Metabolism > Amino acid metabolism

GABA (gamma-Aminobutyrate) shunt (module M00027, partly present)
1. L-Glutamate => 4-Aminobutanoate. Reaction R00261. No gene is listed for this step.
2. 4-Aminobutanoate <=> Succinate semialdehyde. 4-Aminobutanoate + 2-Oxoglutarate <=> Succinate semialdehyde + L-Glutamate (R01648, EC 2.6.1.19). Catalysed by 4-aminobutyrate aminotransferase / (S)-3-amino-2-methylpropionate transaminase / 5-aminovalerate transaminase: gabT (J5O04_10645).
3. Succinate semialdehyde => Succinate. Succinate semialdehyde + NAD+ + H2O <=> Succinate + NADH + H+ (R00713, EC 1.2.1.16). Catalysed by succinate-semialdehyde dehydrogenase / glutarate-semialdehyde dehydrogenase: J5O04_01730, J5O04_02320, J5O04_10650, J5O04_10660. Alternatively: Succinate semialdehyde + NADP+ + H2O <=> Succinate + NADPH + H+ (R00714, EC 1.2.1.16, 1.2.1.79). Catalysed by succinate-semialdehyde dehydrogenase / glutarate-semialdehyde dehydrogenase: J5O04_01730, J5O04_02320, J5O04_10650, J5O04_10660.

Further reactions
- L-Glutamate <=> Ammonia + 2-Oxoglutarate. L-Glutamate + NADP+ + H2O <=> 2-Oxoglutarate + Ammonia + NADPH + H+ (R00248, EC 1.4.1.4). Catalysed by glutamate dehydrogenase (NADP+): gdhA (J5O04_06520).
- L-Glutamate => L-Glutamine. ATP + L-Glutamate + Ammonia <=> ADP + Orthophosphate + L-Glutamine (R00253, EC 6.3.1.2). Catalysed by glutamine synthetase: glnA (J5O04_10040), J5O04_10085.
- L-Glutamine => Ammonia + L-Glutamate. L-Glutamine + H2O <=> L-Glutamate + Ammonia (R00256, EC 6.3.5.5). Catalysed by carbamoyl-phosphate synthase large subunit: carB (J5O04_07740); carbamoyl-phosphate synthase small subunit: carA (J5O04_07735).
- L-Glutamine => Carbamoyl phosphate. 2 ATP + L-Glutamine + HCO3- + H2O <=> 2 ADP + Orthophosphate + L-Glutamate + Carbamoyl phosphate (R00575, EC 6.3.5.5). Catalysed by carbamoyl-phosphate synthase large subunit: carB; carbamoyl-phosphate synthase small subunit: carA.
- L-Glutamine => D-Glucosamine 6-phosphate. L-Glutamine + D-Fructose 6-phosphate <=> L-Glutamate + D-Glucosamine 6-phosphate (R00768, EC 2.6.1.16). Catalysed by glutamine---fructose-6-phosphate transaminase (isomerizing): glmS (J5O04_03810).
- L-Glutamine => 5-Phosphoribosylamine. 5-Phosphoribosylamine + Diphosphate + L-Glutamate <=> L-Glutamine + 5-Phospho-alpha-D-ribose 1-diphosphate + H2O (R01072, EC 2.4.2.14). Catalysed by amidophosphoribosyltransferase: J5O04_11870.
- (S)-1-Pyrroline-5-carboxylate <=> L-Glutamate. (S)-1-Pyrroline-5-carboxylate + NAD+ + 2 H2O <=> L-Glutamate + NADH + H+ (R00707, EC 1.2.1.88). Catalysed by RHH-type transcriptional regulator, proline utilization regulon repressor / proline dehydrogenase / delta 1-pyrroline-5-carboxylate dehydrogenase: J5O04_03780.
- (S)-1-Pyrroline-5-carboxylate <=> L-Glutamate. (S)-1-Pyrroline-5-carboxylate + NADP+ + 2 H2O <=> L-Glutamate + NADPH + H+ (R00708, EC 1.2.1.88). Catalysed by RHH-type transcriptional regulator, proline utilization regulon repressor / proline dehydrogenase / delta 1-pyrroline-5-carboxylate dehydrogenase: J5O04_03780.
- L-Alanine <=> Pyruvate. L-Alanine + 2-Oxoglutarate <=> Pyruvate + L-Glutamate (R00258, EC 2.6.1.2). Catalysed by alanine-synthesizing transaminase: J5O04_00210.
- L-Aspartate => Oxaloacetate. L-Aspartate + H2O + Oxygen <=> Oxaloacetate + Ammonia + Hydrogen peroxide (R00357, EC 1.4.3.16). Catalysed by L-aspartate oxidase: J5O04_01120.
- L-Asparagine => L-Aspartate. L-Asparagine + H2O <=> L-Aspartate + Ammonia (R00485, EC 3.5.1.1). Catalysed by L-asparaginase: J5O04_06275, J5O04_06705.
- L-Aspartate => Fumarate. L-Aspartate <=> Fumarate + Ammonia (R00490, EC 4.3.1.1). Catalysed by aspartate ammonia-lyase: aspA (J5O04_08170).
- L-Aspartate <=> L-Asparagine. ATP + L-Aspartate + L-Glutamine + H2O <=> AMP + Diphosphate + L-Asparagine + L-Glutamate (R00578, EC 6.3.5.4). Catalysed by asparagine synthase (glutamine-hydrolysing): asnB (J5O04_09915).
- L-Aspartate => N6-(1,2-Dicarboxyethyl)-AMP. GTP + IMP + L-Aspartate <=> GDP + Orthophosphate + N6-(1,2-Dicarboxyethyl)-AMP (R01135, EC 6.3.4.4). Catalysed by adenylosuccinate synthase: J5O04_12475.
- N6-(1,2-Dicarboxyethyl)-AMP => Fumarate. N6-(1,2-Dicarboxyethyl)-AMP <=> Fumarate + AMP (R01083, EC 4.3.2.2). Catalysed by adenylosuccinate lyase: J5O04_11915.
- L-Aspartate => N-Carbamoyl-L-aspartate. Carbamoyl phosphate + L-Aspartate <=> Orthophosphate + N-Carbamoyl-L-aspartate (R01397, EC 2.1.3.2). Catalysed by aspartate carbamoyltransferase catalytic subunit: J5O04_07725.
- L-Aspartate => N-(L-Arginino)succinate. ATP + L-Citrulline + L-Aspartate <=> AMP + Diphosphate + N-(L-Arginino)succinate (R01954, EC 6.3.4.5). Catalysed by argininosuccinate synthase: J5O04_08680.
- N-(L-Arginino)succinate => Fumarate. N-(L-Arginino)succinate <=> Fumarate + L-Arginine (R01086, EC 4.3.2.1). Catalysed by argininosuccinate lyase: argH (J5O04_08675).
